Mannose type O-glycan biosynthesis - Trachymyrmex cornetzi
KEGG pathway tcz00515
Organism: Trachymyrmex cornetzi (Eukaryotes > Animals > Insects > Hymenoptera)
Derived from the reference map by orthology, which does not show that the pathway is active here.
Only part of this genome's gene assignments is listed here.
Class: Metabolism > Glycan biosynthesis and metabolism

Reactions:
  Dolichyl phosphate D-mannose + [Protein]-L-serine => (Man)1 (Ser/Thr)1. Dolichyl phosphate D-mannose + [Protein]-L-serine <=> Dolichyl phosphate + G13027 (R07620, EC 2.4.1.109). Catalysed by dolichyl-phosphate-mannose-protein mannosyltransferase: twisted (108757708).
  (GalNAc)1 (GlcNAc)1 (Man)1 (Rib-ol)1 (P)2 (Ser/Thr)1 => (GalNAc)1 (GlcNAc)1 (Man)1 (Rib-ol)2 (P)3 (Ser/Thr)1. G13093 + CDP-ribitol <=> G13094 + CMP (R12295, EC 2.7.8.-). Catalysed by fukutin-related protein: 108764850.
  (GalNAc)1 (GlcA)1 (GlcNAc)1 (Man)1 (Rib-ol)2 (Xyl)1 (P)3 (Ser/Thr)1 => (GalNAc)1 (GlcA)1 (GlcNAc)1 (Man)1 (Rib-ol)2 (Xyl)2 (P)3 (Ser/Thr)1. G13096 + UDP-D-xylose <=> G13097 + UDP (R12297, EC 2.4.2.-). Catalysed by glycosyltransferase-like protein LARGE: 108760551.
  (GalNAc)1 (GlcA)1 (GlcNAc)1 (Man)1 (Rib-ol)2 (Xyl)2 (P)3 (Ser/Thr)1 => (GalNAc)1 (GlcA)2 (GlcNAc)1 (Man)1 (Rib-ol)2 (Xyl)2 (P)3 (Ser/Thr)1. G13097 + UDP-D-glucuronate <=> G13098 + UDP (R12298, EC 2.4.1.-). Catalysed by glycosyltransferase-like protein LARGE: 108760551.
